MapMan bin: Cytoskeleton organisation > microfilament network > myosin microfilament-based motor protein activities > class VIII myosin motor protein
Species: Arabidopsis thaliana
Database: MapMan bin assignment (MapMan store resource 532)
Identifier: 20.2.4.2
Parent bin: Cytoskeleton organisation > microfilament network > myosin microfilament-based motor protein activities

Genes assigned to this bin (4):
ATM1 ATM2 VIIIA VIIIB
